Tetrahydrofolate biosynthesis in Sulfuriferula nivalis

Class: Cofactor biosynthesis. Proteins placed by automatic annotation (unreviewed entries).

Sub-pathway: 2-amino-4-hydroxy-6-hydroxymethyl-7,8-dihydropteridine diphosphate from 7,8-dihydroneopterin triphosphate
Step 3 of 4: dihydroneopterin aldolase (EC 4.1.2.25); 7,8-dihydroneopterin epimerase (EC 5.1.99.8). Genes: folB (SFSGTM_25730, A0A809RK57)
  7,8-dihydroneopterin = 6-hydroxymethyl-7,8-dihydropterin + glycolaldehyde [RHEA:10540]
  7,8-dihydroneopterin = 7,8-dihydromonapterin [RHEA:45328]

Sub-pathway: 7,8-dihydrofolate from 2-amino-4-hydroxy-6-hydroxymethyl-7,8-dihydropteridine diphosphate and 4-aminobenzoate
Step 1 of 2: dihydropteroate synthase (EC 2.5.1.15). Genes: folP (SFSGTM_25360, A0A809S4E6)
  (7,8-dihydropterin-6-yl)methyl diphosphate + 4-aminobenzoate = 7,8-dihydropteroate + diphosphate [RHEA:19949]
Step 2 of 2: tetrahydrofolate synthase (EC 6.3.2.17); dihydrofolate synthase (EC 6.3.2.12). Genes: folC (SFSGTM_24950, A0A809SEX3)
  (6S)-5,6,7,8-tetrahydrofolyl-(gamma-L-Glu)(n) + L-glutamate + ATP = (6S)-5,6,7,8-tetrahydrofolyl-(gamma-L-Glu)(n+1) + ADP + phosphate + H(+) [RHEA:10580]
  7,8-dihydropteroate + L-glutamate + ATP = 7,8-dihydrofolate + ADP + phosphate + H(+) [RHEA:23584]
  (6R)-5,10-methylenetetrahydrofolyl-(gamma-L-Glu)(n) + L-glutamate + ATP = (6R)-5,10-methylenetetrahydrofolyl-(gamma-L-Glu)(n+1) + ADP + phosphate + H(+) [RHEA:51912]
  10-formyltetrahydrofolyl-(gamma-L-Glu)(n) + L-glutamate + ATP = 10-formyltetrahydrofolyl-(gamma-L-Glu)(n+1) + ADP + phosphate + H(+) [RHEA:51904]

Sub-pathway: 5,6,7,8-tetrahydrofolate from 7,8-dihydrofolate
Step 1 of 1: dihydrofolate reductase (EC 1.5.1.3). Genes: folA (SFSGTM_24100, A0A809SAL7)
  (6S)-5,6,7,8-tetrahydrofolate + NADP(+) = 7,8-dihydrofolate + NADPH + H(+) [RHEA:15009]

Not placed at a step:
Other members. Genes: folK (SFSGTM_19650, A0A809SEA8)
